L-arginine biosynthesis in Ignicoccus islandicus DSM 13165

Class: Amino-acid biosynthesis. Proteins placed by automatic annotation (unreviewed entries).

Sub-pathway: carbamoyl phosphate from bicarbonate
Step 1 of 1: carbamoyl-phosphate synthase (glutamine-hydrolyzing) (EC 6.3.5.5). Genes: carA (EYM_04720, A0A0U2M9Q9)
  hydrogencarbonate + L-glutamine + 2 ATP + H2O = carbamoyl phosphate + L-glutamate + 2 ADP + phosphate + 2 H(+) [RHEA:18633]
  L-glutamine + H2O = L-glutamate + NH4(+) [RHEA:15889]
Step 1 of 1: carbamoyl-phosphate synthase (glutamine-hydrolyzing) (EC 6.3.5.5); carbamoyl-phosphate synthase (ammonia) (EC 6.3.4.16). Genes: EYM_04715 (A0A0U3G0D8)
  hydrogencarbonate + L-glutamine + 2 ATP + H2O = carbamoyl phosphate + L-glutamate + 2 ADP + phosphate + 2 H(+) [RHEA:18633]
  hydrogencarbonate + NH4(+) + 2 ATP = carbamoyl phosphate + 2 ADP + phosphate + 2 H(+) [RHEA:18029]

Sub-pathway: L-arginine from L-ornithine and carbamoyl phosphate
Step 2 of 3: argininosuccinate synthase (EC 6.3.4.5). Genes: argG (EYM_00110, A0A0U3E0A4)
  L-citrulline + L-aspartate + ATP = 2-(N(omega)-L-arginino)succinate + AMP + diphosphate + H(+) [RHEA:10932]

Not placed at a step:
Member: [amino-group carrier protein]-L-2-aminoadipate 6-kinase (EC 2.7.2.17); [amino-group carrier protein]-L-glutamate 6-kinase (EC 2.7.2.19). Genes: lysZ (EYM_06110, A0A0U3F775)
  [amino-group carrier protein]-C-terminal-N-(1,4-dicarboxybutan-1-yl)-L-glutamine + ATP = [amino-group carrier protein]-C-terminal-N-(1-carboxy-5-phosphooxy-5-oxopentan-1-yl)-L-glutamine + ADP [RHEA:41944]
  [amino-group carrier protein]-C-terminal-gamma-(L-glutamyl)-L-glutamate + ATP = [amino-group carrier protein]-C-terminal-gamma-(5-phospho-L-glutamyl)-L-glutamate + ADP [RHEA:52632]
Member: [amino-group carrier protein]-6-phospho-L-2-aminoadipate reductase (EC 1.2.1.103); [amino-group carrier protein]-5-phospho-L-glutamate reductase (EC 1.2.1.106). Genes: lysY (EYM_02375, A0A0U3E0V5)
  [amino-group carrier protein]-C-terminal-N-(1-carboxy-5-oxopentan-1-yl)-L-glutamine + phosphate + NADP(+) = [amino-group carrier protein]-C-terminal-N-(1-carboxy-5-phosphooxy-5-oxopentan-1-yl)-L-glutamine + NADPH + H(+) [RHEA:41948]
  [amino-group carrier protein]-C-terminal-gamma-(L-glutamyl-5-semialdehyde)-L-glutamate + phosphate + NADP(+) = [amino-group carrier protein]-C-terminal-gamma-(5-phospho-L-glutamyl)-L-glutamate + NADPH + H(+) [RHEA:52668]
Member: [amino group carrier protein]-gamma-(L-lysyl)-L-glutamate aminotransferase (EC 2.6.1.118); [amino-group carrier protein]-gamma-(L-ornithyl)-L-glutamate aminotransferase (EC 2.6.1.124). Genes: lysJ (EYM_01870, A0A0U3FHY4)
  [amino-group carrier protein]-C-terminal-gamma-(L-lysyl)-L-glutamate + 2-oxoglutarate = [amino-group carrier protein]-C-terminal-N-(1-carboxy-5-oxopentan-1-yl)-L-glutamine + L-glutamate [RHEA:41952]
  [amino-group carrier protein]-C-terminal-gamma-(L-ornithyl)-L-glutamate + 2-oxoglutarate = [amino-group carrier protein]-C-terminal-gamma-(L-glutamyl-5-semialdehyde)-L-glutamate + L-glutamate [RHEA:52672]
Member: [amino group carrier protein]-lysine hydrolase (EC 3.5.1.130); [amino group carrier protein]-ornithine hydrolase (EC 3.5.1.132). Genes: lysK (EYM_06525, A0A0U3FLJ6)
  [amino-group carrier protein]-C-terminal-gamma-(L-lysyl)-L-glutamate + H2O = [amino-group carrier protein]-C-terminal-L-glutamate + L-lysine [RHEA:48684]
  [amino-group carrier protein]-C-terminal-gamma-(L-ornithyl)-L-glutamate + H2O = [amino-group carrier protein]-C-terminal-L-glutamate + L-ornithine [RHEA:52676]
